A KEGG organism pathway
Organism: Aquifex aeolicus (Prokaryotes > Bacteria > Aquificota > Aquifex)
The steps and any description are KEGG's general ones. This genome's genes are matched to them by orthology.

Reactions
- Phosphatidate => CDP-diacylglycerol. CTP + Phosphatidate <=> Diphosphate + CDP-diacylglycerol (R01799, EC 2.7.7.41). Catalysed by phosphatidate cytidylyltransferase: cds (aq_1249).
- sn-Glycerol 3-phosphate <=> Glycerone phosphate. sn-Glycerol 3-phosphate + NAD+ <=> Glycerone phosphate + NADH + H+ (R00842, EC 1.1.1.94). Catalysed by glycerol-3-phosphate dehydrogenase (NAD(P)+): gspA (aq_1634).
- sn-Glycerol 3-phosphate <=> Glycerone phosphate. sn-Glycerol 3-phosphate + NADP+ <=> Glycerone phosphate + NADPH + H+ (R00844, EC 1.1.1.94). Catalysed by glycerol-3-phosphate dehydrogenase (NAD(P)+): gspA.
- sn-Glycerol 3-phosphate => CDP-glycerol. CTP + sn-Glycerol 3-phosphate <=> Diphosphate + CDP-glycerol (R00856, EC 2.7.7.39). Catalysed by glycerol-3-phosphate cytidylyltransferase: tagD2 (aq_1368).
- sn-Glycerol 3-phosphate => 1-Acyl-sn-glycerol 3-phosphate. Acyl phosphate + sn-Glycerol 3-phosphate <=> 1-Acyl-sn-glycerol 3-phosphate + Orthophosphate (R12241, EC 2.3.1.275). Catalysed by acyl phosphate:glycerol-3-phosphate acyltransferase: aq_676.
- CDP-diacylglycerol => Phosphatidylglycerophosphate. CDP-diacylglycerol + sn-Glycerol 3-phosphate <=> CMP + Phosphatidylglycerophosphate (R01801, EC 2.7.8.5). Catalysed by CDP-diacylglycerol---glycerol-3-phosphate 3-phosphatidyltransferase: pgsA1 (aq_2154), pgsA2 (aq_958).
- Phosphatidylglycerophosphate => Phosphatidylglycerol. Phosphatidylglycerophosphate + H2O <=> Phosphatidylglycerol + Orthophosphate (R02029, EC 3.1.3.27). Catalysed by phosphatidylglycerophosphatase A: aq_314.

Name of this pathway: Glycerophospholipid metabolism - Aquifex aeolicus
KEGG pathway aae00564
Class: Metabolism > Lipid metabolism
